Pathway: Acarbose and validamycin biosynthesis - Cellulomonas dongxiuzhuiae
KEGG pathway cdon00525
Organism: Cellulomonas dongxiuzhuiae (Prokaryotes > Bacteria > Actinomycetota > Cellulomonas)
Derived from the reference map by orthology, which does not show that the pathway is active here.
Only part of this genome's gene assignments is listed here.
Class: Metabolism > Biosynthesis of other secondary metabolites

Reactions:
  D-Glucose 1-phosphate => dTDP-glucose. dTTP + D-Glucose 1-phosphate <=> Diphosphate + dTDP-glucose (R02328, EC 2.7.7.24). Catalysed by glucose-1-phosphate thymidylyltransferase: rfbA (KKR89_11790).
  dTDP-glucose => dTDP-4-oxo-6-deoxy-D-glucose. dTDP-glucose <=> dTDP-4-oxo-6-deoxy-D-glucose + H2O (R06513, EC 4.2.1.46). Catalysed by dTDP-glucose 4,6-dehydratase: KKR89_08685, rfbB (KKR89_11910).
